One subsystem of Path2Models BMID000000140910, a genome-scale metabolic model of Physcomitrella patens subsp. patens: 36 reactions and 112 genes.
The model assigns no subsystems; reactions are grouped by the KEGG pathway of their KEGG reaction, so a group may be only a fragment of its pathway. Arrows are two-way because the pipeline did not curate directions.

1. Succinate:ubiquinone oxidoreductase, EC 1.3.5.1
   succinate(2-) + Ubiquinone <-> Ubiquinol + fumarate(2-)  (intracellular)
   Genes: PHYPADRAFT_181904 or PHYPADRAFT_196863 or PHYPADRAFT_5986 or PhpafMp15

2. (S)-malate hydro-lyase (fumarate-forming), EC 4.2.1.2
   H2O + fumarate(2-) <-> (S)-malate  (intracellular)
   Genes: PHYPADRAFT_104572 or PHYPADRAFT_181428

3. (S)-malate:NAD+ oxidoreductase, EC 1.1.1.299, 1.1.1.37, 1.1.1.38
   H(+) + NADH(2-) + oxaloacetate <-> NAD(+) + (S)-malate  (intracellular)
   Genes: PHYPADRAFT_118897 or PHYPADRAFT_129976 or PHYPADRAFT_131843 or PHYPADRAFT_135701 or PHYPADRAFT_143364 or PHYPADRAFT_162162 or PHYPADRAFT_195276 or PHYPADRAFT_207351

4. (S)-malate:NAD+ oxidoreductase (decarboxylating), EC 1.1.1.38, 1.1.1.39, 1.1.1.40, 4.1.1.3
   NAD(+) + (S)-malate <-> NADH(2-) + CO(2) + pyruvate  (intracellular)
   Genes: PHYPADRAFT_198570 or PHYPADRAFT_111236 or PHYPADRAFT_179808 or PHYPADRAFT_201540

5. pyruvate:thiamin diphosphate acetaldehydetransferase (decarboxylating), EC 1.2.4.1, 2.2.1.6, 4.1.1.1
   H(+) + H(+) + pyruvate + Thiamine diphosphate <-> CO(2) + 2-Hydroxyethyl-ThPP  (intracellular)
   Genes: PHYPADRAFT_118545 or PHYPADRAFT_182773 or PHYPADRAFT_105993 or PHYPADRAFT_106829 or PHYPADRAFT_123902 or PHYPADRAFT_193663 or PHYPADRAFT_218338 or PHYPADRAFT_220786 or PHYPADRAFT_225446 or PHYPADRAFT_226541 or PHYPADRAFT_59475 or PHYPADRAFT_105543 or PHYPADRAFT_120367 or PHYPADRAFT_140003 or PHYPADRAFT_168583 or PHYPADRAFT_106783 or PHYPADRAFT_121328 or PHYPADRAFT_129694 or PHYPADRAFT_185446 or PHYPADRAFT_199105 or PHYPADRAFT_230829 or PHYPADRAFT_2979 or PHYPADRAFT_3037 or PHYPADRAFT_3360

6. R03270, EC 1.2.4.1
   H(+) + [Dihydrolipoyllysine-residue acetyltransferase] S-acetyldihydrolipoyllysine + Thiamine diphosphate <-> 2-Hydroxyethyl-ThPP + Enzyme N6-(lipoyl)lysine  (intracellular)
   Genes: PHYPADRAFT_105993 or PHYPADRAFT_106829 or PHYPADRAFT_123902 or PHYPADRAFT_193663 or PHYPADRAFT_218338 or PHYPADRAFT_220786 or PHYPADRAFT_225446 or PHYPADRAFT_226541 or PHYPADRAFT_59475 or PHYPADRAFT_106783 or PHYPADRAFT_118545 or PHYPADRAFT_121328 or PHYPADRAFT_129694 or PHYPADRAFT_182773 or PHYPADRAFT_185446 or PHYPADRAFT_199105 or PHYPADRAFT_230829 or PHYPADRAFT_2979 or PHYPADRAFT_3037 or PHYPADRAFT_3360

7. enzyme N6-(dihydrolipoyl)lysine:NAD+ oxidoreductase, EC 1.8.1.4
   H(+) + NADH(2-) + Enzyme N6-(lipoyl)lysine <-> dihydrolipoylprotein + NAD(+)  (intracellular)
   Genes: PHYPADRAFT_106783 or PHYPADRAFT_121328 or PHYPADRAFT_199105 or PHYPADRAFT_230829 or PHYPADRAFT_111374 or PHYPADRAFT_159607 or PHYPADRAFT_175076 or PHYPADRAFT_196622 or PHYPADRAFT_218185 or PHYPADRAFT_136516 or PHYPADRAFT_138954 or PHYPADRAFT_221150 or PHYPADRAFT_105993 or PHYPADRAFT_106829 or PHYPADRAFT_118545 or PHYPADRAFT_123902 or PHYPADRAFT_129694 or PHYPADRAFT_182773 or PHYPADRAFT_185446 or PHYPADRAFT_193663 or PHYPADRAFT_218338 or PHYPADRAFT_220786 or PHYPADRAFT_225446 or PHYPADRAFT_226541 or PHYPADRAFT_2979 or PHYPADRAFT_3037 or PHYPADRAFT_3360 or PHYPADRAFT_59475

8. acetyl-CoA:enzyme N6-(dihydrolipoyl)lysine S-acetyltransferase, EC 2.3.1.12
   dihydrolipoylprotein + acetyl-CoA(4-) <-> CoA + [Dihydrolipoyllysine-residue acetyltransferase] S-acetyldihydrolipoyllysine  (intracellular)
   Genes: PHYPADRAFT_129694 or PHYPADRAFT_185446 or PHYPADRAFT_2979 or PHYPADRAFT_3037 or PHYPADRAFT_3360 or PHYPADRAFT_105993 or PHYPADRAFT_106783 or PHYPADRAFT_106829 or PHYPADRAFT_118545 or PHYPADRAFT_121328 or PHYPADRAFT_123902 or PHYPADRAFT_182773 or PHYPADRAFT_193663 or PHYPADRAFT_199105 or PHYPADRAFT_218338 or PHYPADRAFT_220786 or PHYPADRAFT_225446 or PHYPADRAFT_226541 or PHYPADRAFT_230829 or PHYPADRAFT_59475

9. Acetaldehyde:NAD+ oxidoreductase, EC 1.17.1.4, 1.2.1.18, 1.2.1.19, 1.2.1.21, 1.2.1.22, 1.2.1.24, 1.2.1.28, 1.2.1.3, 1.2.1.31, 1.2.1.32, 1.2.1.36, 1.2.1.39, 1.2.1.41, 1.2.1.46, 1.2.1.47, 1.2.1.48, 1.2.1.5, 1.2.1.69, 1.2.1.8, 1.5.1.12
   H2O + acetaldehyde + NAD(+) <-> 2 H(+) + NADH(2-) + acetate  (intracellular)
   Genes: PHYPADRAFT_110382 or PHYPADRAFT_132136 or PHYPADRAFT_148137 or PHYPADRAFT_155901 or PHYPADRAFT_165560 or PHYPADRAFT_177869 or PHYPADRAFT_233087

10. ATP:acetate adenylyltransferase, EC 6.2.1.1
   H(+) + acetate + ATP <-> diphosphate(3-) + acetyl AMP  (intracellular)
   Genes: PHYPADRAFT_76959 or PHYPADRAFT_99786

11. acetyl adenylate:CoA acetyltransferase, EC 6.2.1.1
   H(+) + AMP + acetyl-CoA(4-) <-> CoA + acetyl AMP  (intracellular)
   Genes: PHYPADRAFT_76959 or PHYPADRAFT_99786

12. ATP:pyruvate,phosphate phosphotransferase, EC 2.7.9.1
   pyruvate + ATP + phosphate <-> H(+) + diphosphate(3-) + AMP + phosphoenolpyruvate  (intracellular)
   Genes: PHYPADRAFT_177398

13. ATP:pyruvate 2-O-phosphotransferase, EC 2.7.1.40
   pyruvate + ATP <-> H(+) + ADP + phosphoenolpyruvate  (intracellular)
   Genes: PHYPADRAFT_108784 or PHYPADRAFT_109480 or PHYPADRAFT_147118 or PHYPADRAFT_169084 or PHYPADRAFT_186171 or PHYPADRAFT_188818 or PHYPADRAFT_198597 or PHYPADRAFT_219237 or PHYPADRAFT_112996 or PHYPADRAFT_125853 or PHYPADRAFT_140249 or PHYPADRAFT_168059 or PHYPADRAFT_191609 or PHYPADRAFT_55603 or PHYPADRAFT_60721 or PHYPADRAFT_78741 or PHYPADRAFT_91902

14. ATP:oxaloacetate carboxy-lyase (transphosphorylating;phosphoenolpyruvate-forming), EC 4.1.1.49
   CO(2) + ADP + phosphoenolpyruvate <-> ATP + oxaloacetate  (intracellular)
   Genes: PHYPADRAFT_111128 or PHYPADRAFT_136941 or PHYPADRAFT_139716 or PHYPADRAFT_210293 or PHYPADRAFT_123085 or PHYPADRAFT_168470 or PHYPADRAFT_178290 or PHYPADRAFT_212784 or PHYPADRAFT_226018 or PHYPADRAFT_88444

15. phosphate:oxaloacetate carboxy-lyase (adding phosphate;phosphoenolpyruvate-forming), EC 4.1.1.31
   H(+) + oxaloacetate + phosphate <-> CO(2) + H2O + phosphoenolpyruvate  (intracellular)
   Genes: PHYPADRAFT_123085 or PHYPADRAFT_168470 or PHYPADRAFT_178290 or PHYPADRAFT_212784 or PHYPADRAFT_226018 or PHYPADRAFT_88444 or PHYPADRAFT_111128 or PHYPADRAFT_136941 or PHYPADRAFT_139716 or PHYPADRAFT_210293

16. (S)-Malate:NADP+ oxidoreductase(oxaloacetate-decarboxylating), EC 1.1.1.38, 1.1.1.39, 1.1.1.40, 4.1.1.3
   CO(2) + pyruvate + NADPH <-> NADP(+) + (S)-malate  (intracellular)
   Genes: PHYPADRAFT_111236 or PHYPADRAFT_179808 or PHYPADRAFT_201540 or PHYPADRAFT_198570

17. (S)-malate:NADP+ oxidoreductase, EC 1.1.1.299, 1.1.1.82
   H(+) + oxaloacetate + NADPH <-> NADP(+) + (S)-malate  (intracellular)
   Genes: PHYPADRAFT_74635

18. acetyl-CoA:glyoxylate C-acetyltransferase (thioester-hydrolysing, carboxymethyl-forming), EC 2.3.3.9, 4.1.3.2
   H2O + acetyl-CoA(4-) + glyoxylate <-> H(+) + CoA + (S)-malate  (intracellular)
   Genes: PHYPADRAFT_122530

19. (S)-Lactate:oxaloacetate oxidoreductase, EC 1.1.99.7
   pyruvate + (S)-malate <-> (S)-lactate + oxaloacetate  (intracellular)
   Genes: PHYPADRAFT_146489 or PHYPADRAFT_195311 or PHYPADRAFT_55784

20. (S)-Lactate:NAD+ oxidoreductase, EC 1.1.1.27
   H(+) + NADH(2-) + pyruvate <-> (S)-lactate + NAD(+)  (intracellular)
   Genes: PHYPADRAFT_146489 or PHYPADRAFT_195311 or PHYPADRAFT_55784

21. (S)-Lactate:ferricytochrome-c 2-oxidoreductase, EC 1.1.2.3
   2 H(+) + pyruvate + 2 ferrocytochrome c <-> (S)-lactate + 2 ferricytochrome c  (intracellular)
   Genes: PHYPADRAFT_146489 or PHYPADRAFT_195311 or PHYPADRAFT_55784

22. (R)-Lactate:ferricytochrome-c 2-oxidoreductase, EC 1.1.2.4
   2 H(+) + pyruvate + 2 ferrocytochrome c <-> 2 ferricytochrome c + (R)-lactate  (intracellular)
   Genes: PHYPADRAFT_176596

23. (R)-S-Lactoylglutathione hydrolase, EC 3.1.2.6
   H(+) + (R)-lactate + glutathione <-> (R)-S-lactoylglutathionate(1-) + H2O  (intracellular)
   Genes: PHYPADRAFT_187954

24. (R)-S-Lactoylglutathione methylglyoxal-lyase (isomerizing), EC 4.4.1.5
   methylglyoxal + glutathione <-> (R)-S-lactoylglutathionate(1-)  (intracellular)
   Genes: PHYPADRAFT_107013 or PHYPADRAFT_125478 or PHYPADRAFT_133807 or PHYPADRAFT_229251 or PHYPADRAFT_61754

25. GTP:oxaloacetate carboxy-lyase (adding GTP;phosphoenolpyruvate-forming), EC 4.1.1.32
   H(+) + oxaloacetate + GTP <-> CO(2) + GDP(2-) + phosphoenolpyruvate  (intracellular)
   Genes: PHYPADRAFT_111128 or PHYPADRAFT_123085 or PHYPADRAFT_136941 or PHYPADRAFT_139716 or PHYPADRAFT_168470 or PHYPADRAFT_178290 or PHYPADRAFT_210293 or PHYPADRAFT_212784 or PHYPADRAFT_226018 or PHYPADRAFT_88444

26. pyruvate:ferredoxin 2-oxidoreductase (CoA-acetylating), EC 1.2.7.-, 1.2.7.1
   H(+) + CO(2) + reduced ferredoxin + acetyl-CoA(4-) <-> CoA + oxidized ferredoxin + pyruvate  (intracellular)
   Genes: PHYPADRAFT_105993 or PHYPADRAFT_106783 or PHYPADRAFT_106829 or PHYPADRAFT_121328 or PHYPADRAFT_123902 or PHYPADRAFT_129694 or PHYPADRAFT_185446 or PHYPADRAFT_193663 or PHYPADRAFT_199105 or PHYPADRAFT_218338 or PHYPADRAFT_220786 or PHYPADRAFT_225446 or PHYPADRAFT_226541 or PHYPADRAFT_230829 or PHYPADRAFT_2979 or PHYPADRAFT_3037 or PHYPADRAFT_3360 or PHYPADRAFT_59475

27. NTP:pyruvate O2-phosphotransferase, EC 2.7.1.40
   pyruvate + ribonucleoside triphosphate <-> ribonucleoside diphosphate + phosphoenolpyruvate  (intracellular)
   Genes: PHYPADRAFT_108784 or PHYPADRAFT_109480 or PHYPADRAFT_147118 or PHYPADRAFT_169084 or PHYPADRAFT_186171 or PHYPADRAFT_188818 or PHYPADRAFT_198597 or PHYPADRAFT_219237

28. ITP:oxaloacetate carboxy-lyase (adding ITP; phosphoenolpyruvate-forming), EC 4.1.1.32, 4.1.1.49
   H(+) + CO(2) + phosphoenolpyruvate + IDP <-> ITP(3-) + oxaloacetate  (intracellular)
   Genes: PHYPADRAFT_111128 or PHYPADRAFT_123085 or PHYPADRAFT_136941 or PHYPADRAFT_139716 or PHYPADRAFT_168470 or PHYPADRAFT_178290 or PHYPADRAFT_210293 or PHYPADRAFT_212784 or PHYPADRAFT_226018 or PHYPADRAFT_88444

29. ATP:pyruvate,water phosphotransferase, EC 2.7.9.2
   H2O + pyruvate + ATP <-> 2 H(+) + AMP + phosphoenolpyruvate + phosphate  (intracellular)
   Genes: PHYPADRAFT_108784 or PHYPADRAFT_109480 or PHYPADRAFT_147118 or PHYPADRAFT_169084 or PHYPADRAFT_186171 or PHYPADRAFT_188818 or PHYPADRAFT_198597 or PHYPADRAFT_219237

30. Acetyl-CoA:formate C-acetyltransferase, EC 1.97.1.4, 2.3.1.54
   CoA + pyruvate <-> acetyl-CoA(4-) + formate  (intracellular)
   Genes: PHYPADRAFT_105993 or PHYPADRAFT_106783 or PHYPADRAFT_106829 or PHYPADRAFT_121328 or PHYPADRAFT_123902 or PHYPADRAFT_129694 or PHYPADRAFT_185446 or PHYPADRAFT_193663 or PHYPADRAFT_199105 or PHYPADRAFT_218338 or PHYPADRAFT_220786 or PHYPADRAFT_225446 or PHYPADRAFT_226541 or PHYPADRAFT_230829 or PHYPADRAFT_2979 or PHYPADRAFT_3037 or PHYPADRAFT_3360 or PHYPADRAFT_59475

31. Acetyl-CoA:acetyl-CoA C-acetyltransferase, EC 2.3.1.16, 2.3.1.9
   CoA + acetoacetyl-CoA(4-) <-> 2 acetyl-CoA(4-)  (intracellular)
   Genes: PHYPADRAFT_218604

32. acetyl-CoA:3-methyl-2-oxobutanoate C-acetyltransferase (thioester-hydrolysing, carboxymethyl-forming), EC 2.3.3.13, 4.1.3.12
   H2O + acetyl-CoA(4-) + 3-methyl-2-oxobutanoate <-> H(+) + CoA + (2S)-2-isopropylmalate(2-)  (intracellular)
   Genes: PHYPADRAFT_124018 or PHYPADRAFT_142162

33. Acetyl-CoA:carbon-dioxide ligase (ADP-forming), EC 6.4.1.2
   H(+) + malonyl-CoA(5-) + ADP + phosphate <-> acetyl-CoA(4-) + ATP + bicarbonate  (intracellular)
   Genes: PHYPADRAFT_113929 or PHYPADRAFT_115301 or PHYPADRAFT_115965 or PHYPADRAFT_116924 or PHYPADRAFT_170161 or PHYPADRAFT_191193 or PHYPADRAFT_65885 or PhpapaCp030

34. Acetate:CoA ligase (ADP-forming), EC 6.2.1.13
   CoA + acetate + ATP <-> acetyl-CoA(4-) + ADP + phosphate  (intracellular)
   Genes: PHYPADRAFT_76959 or PHYPADRAFT_99786

35. Acetaldehyde:NADP+ oxidoreductase, EC 1.2.1.3, 1.2.1.4, 1.2.1.5
   H2O + NADP(+) + acetaldehyde <-> 2 H(+) + acetate + NADPH  (intracellular)
   Genes: PHYPADRAFT_110382 or PHYPADRAFT_132136 or PHYPADRAFT_148137 or PHYPADRAFT_155901 or PHYPADRAFT_165560 or PHYPADRAFT_177869 or PHYPADRAFT_233087

36. Acetyl phosphate phosphohydrolase, EC 3.6.1.7
   H2O + acetyl phosphate(2-) <-> H(+) + acetate + phosphate  (intracellular)
   Genes: PHYPADRAFT_135004 or PHYPADRAFT_176405

Genes: PHYPADRAFT_110382, PHYPADRAFT_132136, PHYPADRAFT_148137, PHYPADRAFT_155901, PHYPADRAFT_165560, PHYPADRAFT_177869, PHYPADRAFT_233087, PHYPADRAFT_118545, PHYPADRAFT_182773, PHYPADRAFT_105993, PHYPADRAFT_106829, PHYPADRAFT_123902, PHYPADRAFT_193663, PHYPADRAFT_218338, PHYPADRAFT_220786, PHYPADRAFT_225446, PHYPADRAFT_226541, PHYPADRAFT_59475, PHYPADRAFT_105543, PHYPADRAFT_120367, PHYPADRAFT_140003, PHYPADRAFT_168583, PHYPADRAFT_106783, PHYPADRAFT_121328, PHYPADRAFT_129694, PHYPADRAFT_185446, PHYPADRAFT_199105, PHYPADRAFT_230829, PHYPADRAFT_2979, PHYPADRAFT_3037, PHYPADRAFT_3360, PHYPADRAFT_146489, PHYPADRAFT_195311, PHYPADRAFT_55784, PHYPADRAFT_108784, PHYPADRAFT_109480, PHYPADRAFT_147118, PHYPADRAFT_169084, PHYPADRAFT_186171, PHYPADRAFT_188818, PHYPADRAFT_198597, PHYPADRAFT_219237, PHYPADRAFT_112996, PHYPADRAFT_125853, PHYPADRAFT_140249, PHYPADRAFT_168059, PHYPADRAFT_191609, PHYPADRAFT_55603, PHYPADRAFT_60721, PHYPADRAFT_78741, PHYPADRAFT_91902, PHYPADRAFT_111374, PHYPADRAFT_159607, PHYPADRAFT_175076, PHYPADRAFT_196622, PHYPADRAFT_218185, PHYPADRAFT_136516, PHYPADRAFT_138954, PHYPADRAFT_221150, PHYPADRAFT_111128, PHYPADRAFT_136941, PHYPADRAFT_139716, PHYPADRAFT_210293, PHYPADRAFT_123085, PHYPADRAFT_168470, PHYPADRAFT_178290, PHYPADRAFT_212784, PHYPADRAFT_226018, PHYPADRAFT_88444, PHYPADRAFT_181904, PHYPADRAFT_196863, PHYPADRAFT_5986, PhpafMp15, PHYPADRAFT_104572, PHYPADRAFT_181428, PHYPADRAFT_118897, PHYPADRAFT_129976, PHYPADRAFT_131843, PHYPADRAFT_135701, PHYPADRAFT_143364, PHYPADRAFT_162162, PHYPADRAFT_195276, PHYPADRAFT_207351, PHYPADRAFT_218604, PHYPADRAFT_124018, PHYPADRAFT_142162, PHYPADRAFT_177398, PHYPADRAFT_107013, PHYPADRAFT_125478, PHYPADRAFT_133807, PHYPADRAFT_229251, PHYPADRAFT_61754, PHYPADRAFT_176596, PHYPADRAFT_187954, PHYPADRAFT_198570, PHYPADRAFT_111236, PHYPADRAFT_179808, PHYPADRAFT_201540, PHYPADRAFT_74635, PHYPADRAFT_122530, PHYPADRAFT_76959, PHYPADRAFT_99786, PHYPADRAFT_113929, PHYPADRAFT_115301, PHYPADRAFT_115965, PHYPADRAFT_116924, PHYPADRAFT_170161, PHYPADRAFT_191193, PHYPADRAFT_65885, PhpapaCp030, PHYPADRAFT_135004, PHYPADRAFT_176405

Subsystem: Pyruvate metabolism